Molybdopterin biosynthesis in Pedobacter steynii

Class: Cofactor biosynthesis. Proteins placed by automatic annotation (unreviewed entries).

Member: molybdopterin adenylyltransferase (EC 2.7.7.75). Genes: BFS30_23340 (A0A1D7QQP7)
  molybdopterin + ATP + H(+) = adenylyl-molybdopterin + diphosphate [RHEA:31331]
Member: molybdopterin molybdotransferase (EC 2.10.1.1). Genes: BFS30_23365 (A0A1D7QME7), BFS30_21890 (A0A1D7QQP4), SAMN05421820_104407 (A0A1G9V765)
  adenylyl-molybdopterin + molybdate = Mo-molybdopterin + AMP + H(+) [RHEA:35047]
Member: GTP 3',8-cyclase (EC 4.1.99.22). Genes: moaA (BFS30_23370, A0A1D7QMG2)
  GTP + AH2 + S-adenosyl-L-methionine = (8S)-3',8-cyclo-7,8-dihydroguanosine 5'-triphosphate + 5'-deoxyadenosine + L-methionine + A + H(+) [RHEA:49576]
Member: cyclic pyranopterin monophosphate synthase (EC 4.6.1.17). Genes: BFS30_21895 (A0A1D7QLM5), SAMN05421820_104406 (A0A1G9V721)
  (8S)-3',8-cyclo-7,8-dihydroguanosine 5'-triphosphate = cyclic pyranopterin phosphate + diphosphate [RHEA:49580]
